Central Metabolism in Frankia inefficax EuI1c
Subsystem of EMBL GEMs Frankia inefficax EuI1c, a genome-scale metabolic model of Frankia inefficax EuI1c. It holds 5 reactions and 10 genes.
The model file names no subsystems; reactions are grouped by the subsystem or pathway that their identifiers have in BiGG, VMH, KEGG or MetaCyc, so a group may be only a fragment of its pathway.

- H+ + NADPH + Succinic semialdehyde ⇌ Gamma-hydroxybutyrate + NADP+ in the cytosol. Gamma-hydroxybutyrate dehydrogenase (NADPH) (EC 1.1.1.-, 1.1.1.), encoded by WP_013427202.1.
- Butanoyl-CoA ⇌ Isobutyryl-CoA in the cytosol. Isobutyryl-CoA mutase (EC 5.4.99.13), encoded by WP_013426516.1 and WP_013426517.1.
- Myo-Inositol + NAD+ → H+ + NADH + 2-Inosose in the cytosol. Inositol 2-dehydrogenase (EC 1.1.1.18), encoded by WP_013424568.1 or WP_013426747.1.
- Acetoacetate + Succinyl-CoA → Acetoacetyl-CoA + Succinate in the cytosol. 3-oxoacid CoA-transferase (Succinyl-CoA: acetoacetate) (EC 2.8.3.5), encoded by WP_013424763.1 and WP_013424764.1.
- Menaquinone 8 [cytosol] + Succinate [cytosol] + 2 H+ [periplasm] → Fumarate [cytosol] + 2 H+ [cytosol] + Menaquinol 8 [cytosol]. Fumarate reductase / succinate dehydrogenase (irreversible) (periplasmic, membrane potential dissipating), encoded by WP_013423245.1 and WP_013423247.1 and WP_041260568.1.